Organism: Winogradskyella wandonensis. Proteins placed by automatic annotation (unreviewed entries).

Sub-pathway: CTP from cytidine
Step 1 of 3: uridine/cytidine kinase (EC 2.7.1.48). Genes: DFQ05_1966 (A0A4R1KNW4)
  cytidine + ATP = CMP + ADP + H(+) [RHEA:24674]
  uridine + ATP = UMP + ADP + H(+) [RHEA:16825]

Pathway: CTP biosynthesis via salvage pathway (pyrimidine metabolism) in Winogradskyella wandonensis.
